Regulon: Aradu.M8PFR targets
Species: Arachis duranensis
Database: PlantRegMap
Method: promoter motif matches that lie in conserved elements or pass the FunTFBS conservation filter

Targets with a functional binding site (FunTFBS) (13):
Aradu.0KF8R, Aradu.1P9QN, Aradu.251QA, Aradu.27Y2W, Aradu.68033, Aradu.B12MT, Aradu.GIY15, Aradu.J88LV, Aradu.JZK1S, Aradu.K8BR4, Aradu.QX6TK, Aradu.W46ZZ, Aradu.WMI8X

Targets with a motif in a conserved element (156):
Aradu.76VDU, Aradu.V3AMP, Aradu.C9E56, Aradu.9B02D, Aradu.356M1, Aradu.0H0ZC, Aradu.HA2KM, Aradu.P9PLF, Aradu.PJ23Y, Aradu.749Z1, Aradu.073JP, Aradu.SLJ2B, Aradu.28UGC, Aradu.C7JM0, Aradu.VT3C0, Aradu.D8SC3, Aradu.U6YJU, Aradu.GU3K3, Aradu.KD7QN, Aradu.Y85YF, Aradu.S89WL, Aradu.WDS9Z, Aradu.SKS95, Aradu.KS2FL, Aradu.D36RX,
Aradu.X3XXG, Aradu.HN9IT, Aradu.9SR9S, Aradu.8H2B0, Aradu.RF2LV, Aradu.I4C9Q, Aradu.G22S7, Aradu.R0BLH, Aradu.Q5HYL, Aradu.K46LN, Aradu.YH8NY, Aradu.L6IIL, Aradu.N327A, Aradu.0J9SH, Aradu.91S58, Aradu.BGP6I, Aradu.S1FS5, Aradu.44VSN, Aradu.U2I8E, Aradu.XT75Q, Aradu.H3SGP, Aradu.1X5UR, Aradu.WJ2ZP, Aradu.L5RD0, Aradu.TSK3V,
Aradu.JF94C, Aradu.Y1DM8, Aradu.B3VU2, Aradu.AMX7D, Aradu.MA3GG, Aradu.0ZY8C, Aradu.81GPB, Aradu.X05LT, Aradu.22647, Aradu.KDU2F, Aradu.KSI0H, Aradu.E0DEN, Aradu.FTW0W, Aradu.4G0ZP, Aradu.ZJ1WN, Aradu.JYB7T, Aradu.L6509, Aradu.BY3LD, Aradu.G3P0C, Aradu.EC2U8, Aradu.F4S3N, Aradu.XZ249, Aradu.RZ8EC, Aradu.268F1, Aradu.D5VFR,
Aradu.S3W1A, Aradu.1WP35, Aradu.N4B3B, Aradu.Y9MVK, Aradu.D039U, Aradu.NW6D6, Aradu.WX9M5, Aradu.2W9TG, Aradu.EZ25P, Aradu.N0WEE, Aradu.JN04D, Aradu.141NL, Aradu.V20DR, Aradu.M3FDP, Aradu.45B7A, Aradu.V7KHD, Aradu.ZRX72, Aradu.E7FMG, Aradu.TRH94, Aradu.3R7A3, Aradu.7908M, Aradu.SH1N1, Aradu.HYG45, Aradu.A2CMF, Aradu.42P16,
Aradu.F40D1, Aradu.RJ0UE, Aradu.NV6VP, Aradu.UP3E6, Aradu.YJ28C, Aradu.L2J91, Aradu.4P64T, Aradu.H7LRA, Aradu.U3X2M, Aradu.5N1W2, Aradu.XF675, Aradu.KMX1K, Aradu.UW32B, Aradu.A834G, Aradu.EWM0J, Aradu.AKU7Y, Aradu.64HDX, Aradu.LV7AT, Aradu.EFH8P, Aradu.V9D7S, Aradu.H3G7C, Aradu.79KL8, Aradu.YR7RF, Aradu.914KV, Aradu.L5P06,
Aradu.I50CA, Aradu.W7LFI, Aradu.V220X, Aradu.YL9UH, Aradu.K3K6M, Aradu.XE4CL, Aradu.24LYY, Aradu.QE2M1, Aradu.DES3N, Aradu.0LP8B, Aradu.8G4CQ, Aradu.F42D3, Aradu.215DG, Aradu.C2FSZ, Aradu.X5F2F, Aradu.5C55J, Aradu.J3LFY, Aradu.M7KAA, Aradu.TN7XF, Aradu.XJ0L1, Aradu.IC7S4, Aradu.A3F42, Aradu.M8PFR, Aradu.ZD40P, Aradu.6YN6U,
Aradu.P7XGK, Aradu.10BGT, Aradu.INV9V, Aradu.25NRX, Aradu.54WNJ, Aradu.6U3D0
